A KEGG organism pathway
Organism: Theileria orientalis (Eukaryotes > Protists > Alveolates > Apicomplexans)
Derived from the reference map by orthology, which does not show that the pathway is active here.

[Genes]
  TOT_020000872: uncharacterized protein [K03111]
  TOT_020000080: replication factor-A protein 1 [K07466]
  TOT_030000409: proliferating cell nuclear antigen 1 [K04802]
  TOT_020000588: proliferating cell nuclear antigen 2 [K04802]
  TOT_020000938: 5'-3' exonuclease [K04799; EC 3.1.-.-]
  TOT_030000340: DNA ligase 1 precursor [K10747; EC 6.5.1.1, 6.5.1.6, 6.5.1.7]
  TOT_030000650: DNA polymerase [K02320; EC 2.7.7.7]
  TOT_020001014: DNA primase small subunit [K02684; EC 2.7.7.102]
  TOT_030000429: DNA primase large subunit [K02685]
  TOT_010000846: DNA polymerase delta catalytic subunit [K02327; EC 2.7.7.7]
  TOT_020000458: DNA polymerase delta small subunit [K02328]
  TOT_040000115: DNA polymerase epsilon catalytic subunit [K02324; EC 2.7.7.7]
  TOT_020000250: uncharacterized protein [K02325; EC 2.7.7.7]
  TOT_040000568: uncharacterized protein [K02326; EC 2.7.7.7]
  TOT_020001009: DNA replication licensing factor [K02540; EC 5.6.2.3]
  TOT_010000452: DNA replication licensing factor Mcm2 [K02541; EC 5.6.2.3]
  TOT_010000623: DNA replication licensing factor [K02209; EC 5.6.2.3]
  TOT_020000098: replication licensing factor [K02542; EC 5.6.2.3]
  TOT_030000608: DNA replication licensing factor [K02210; EC 5.6.2.3]
  TOT_020000017: uncharacterized protein [K10739]
  TOT_030000263: uncharacterized protein [K10754]
  TOT_010001330: replication factor C subunit [K10755]
  TOT_030000422: replication factor [K10755]
  TOT_010001347: replication factor C subunit [K10756]
  TOT_040000569: replication factor C subunit [K10756]
  TOT_010000035: ribonuclease [K10743; EC 3.1.26.4]

Name of this pathway: DNA replication - Theileria orientalis
KEGG pathway tot03030
Class: Genetic Information Processing > Replication and repair
